Protein ubiquitination in Owenia fusiformis

Class: Protein modification. Proteins placed by automatic annotation (unreviewed entries).

Member: non-specific serine/threonine protein kinase (EC 2.7.11.1). Genes: OFUS_LOCUS11136 (A0A8J1T507)
  L-seryl-[protein] + ATP = O-phospho-L-seryl-[protein] + ADP + H(+) [RHEA:17989]
  L-threonyl-[protein] + ATP = O-phospho-L-threonyl-[protein] + ADP + H(+) [RHEA:46608]
Other members. Genes: OFUS_LOCUS10195 (A0A8J1T6Q1), OFUS_LOCUS26033 (A0A8J1TM21), OFUS_LOCUS5881 (A0A8J1TSW8), OFUS_LOCUS15368 (A0A8J1TT50), OFUS_LOCUS15322 (A0A8J1TTP2), OFUS_LOCUS6094 (A0A8J1TTX0), OFUS_LOCUS6087 (A0A8J1TUV5), OFUS_LOCUS5893 (A0A8J1TVB3), OFUS_LOCUS20382 (A0A8J1TVJ3), OFUS_LOCUS6090 (A0A8J1TVT1), OFUS_LOCUS21634 (A0A8J1TXA5), OFUS_LOCUS21546 (A0A8J1TYR5), OFUS_LOCUS16687 (A0A8J1U5Y7), OFUS_LOCUS19442 (A0A8J1U8H1), OFUS_LOCUS1076 (A0A8J1U9F5), OFUS_LOCUS19572 (A0A8J1U9I0), OFUS_LOCUS1714 (A0A8J1UBR5), OFUS_LOCUS11541 (A0A8J1UC16), OFUS_LOCUS11560 (A0A8J1UDE6), OFUS_LOCUS11594 (A0A8J1UHR0), OFUS_LOCUS194 (A0A8J1US03), OFUS_LOCUS24268 (A0A8J1UU13), OFUS_LOCUS24248 (A0A8J1UWV3), OFUS_LOCUS15671 (A0A8J1UZ15), OFUS_LOCUS23505 (A0A8J1XH57), OFUS_LOCUS3721 (A0A8J1XIS9), OFUS_LOCUS23346 (A0A8J1XJ95), OFUS_LOCUS3732 (A0A8J1XL46), OFUS_LOCUS25836 (A0A8J1XP56), OFUS_LOCUS6096 (A0A8J1XQM3), OFUS_LOCUS15254 (A0A8J1XSU5), OFUS_LOCUS7968 (A0A8J1Y1L4), OFUS_LOCUS24434 (A0A8J1YAM0), OFUS_LOCUS15667 (A0A8J1YBC2)
